L-tryptophan biosynthesis in Limimonas halophila

Class: Amino-acid biosynthesis. Proteins placed by automatic annotation (unreviewed entries).

Sub-pathway: L-tryptophan from chorismate
Step 1 of 5: anthranilate synthase (EC 4.1.3.27). Genes: trpE (SAMN05216241_10292, A0A1G7NB54)
  chorismate + L-glutamine = anthranilate + pyruvate + L-glutamate + H(+) [RHEA:21732]
Step 2 of 5: anthranilate phosphoribosyltransferase (EC 2.4.2.18). Genes: trpD (SAMN05216241_10287, A0A1G7NAB2)
  N-(5-phospho-beta-D-ribosyl)anthranilate + diphosphate = 5-phospho-alpha-D-ribose 1-diphosphate + anthranilate [RHEA:11768]
Step 3 of 5: phosphoribosylanthranilate isomerase (EC 5.3.1.24). Genes: trpF (SAMN05216241_108105, A0A1G7T5V7)
  N-(5-phospho-beta-D-ribosyl)anthranilate = 1-(2-carboxyphenylamino)-1-deoxy-D-ribulose 5-phosphate [RHEA:21540]
Step 4 of 5: indole-3-glycerol-phosphate synthase (EC 4.1.1.48). Genes: trpC (SAMN05216241_10286, A0A1G7NA83)
  1-(2-carboxyphenylamino)-1-deoxy-D-ribulose 5-phosphate + H(+) = (1S,2R)-1-C-(indol-3-yl)glycerol 3-phosphate + CO2 + H2O [RHEA:23476]
Step 5 of 5: tryptophan synthase (EC 4.2.1.20). Genes: trpB (SAMN05216241_108104, A0A1G7T5N9), trpA (SAMN05216241_108103, A0A1G7T7G1)
  (1S,2R)-1-C-(indol-3-yl)glycerol 3-phosphate + L-serine = D-glyceraldehyde 3-phosphate + L-tryptophan + H2O [RHEA:10532]
